L-leucine biosynthesis in Acinetobacter tianfuensis

Class: Amino-acid biosynthesis. Proteins placed by automatic annotation (unreviewed entries).

Sub-pathway: L-leucine from 3-methyl-2-oxobutanoate
Step 1 of 4: 2-isopropylmalate synthase (EC 2.3.3.13). Genes: leuA (D7V32_07335, A0A3A8EDZ5)
  3-methyl-2-oxobutanoate + acetyl-CoA + H2O = (2S)-2-isopropylmalate + CoA + H(+) [RHEA:21524]
Step 2 of 4: 3-isopropylmalate dehydratase (EC 4.2.1.33). Genes: leuD (D7V32_07630, A0A3A8EAT1), leuC (D7V32_07635, A0A3A8EE46)
  (2R,3S)-3-isopropylmalate = (2S)-2-isopropylmalate [RHEA:32287]
Step 3 of 4: 3-isopropylmalate dehydrogenase (EC 1.1.1.85). Genes: leuB (D7V32_07620, A0A3A8EE62)
  (2R,3S)-3-isopropylmalate + NAD(+) = 4-methyl-2-oxopentanoate + CO2 + NADH [RHEA:32271]
Step 4 of 4: branched-chain-amino-acid transaminase (EC 2.6.1.42). Genes: ilvE (D7V32_05660, A0A3A8ER23)
  L-isoleucine + 2-oxoglutarate = (S)-3-methyl-2-oxopentanoate + L-glutamate [RHEA:24801]
  L-valine + 2-oxoglutarate = 3-methyl-2-oxobutanoate + L-glutamate [RHEA:24813]
  L-leucine + 2-oxoglutarate = 4-methyl-2-oxopentanoate + L-glutamate [RHEA:18321]
